Tricarboxylic acid cycle in Streptomyces luteoverticillatus

Class: Carbohydrate metabolism. Proteins placed by automatic annotation (unreviewed entries).

Sub-pathway: isocitrate from oxaloacetate
Step 1 of 2: citrate synthase (unknown stereospecificity) (EC 2.3.3.16); citrate (Si)-synthase (EC 2.3.3.1). Genes: EKH77_11075 (A0A3Q9FW23)
  oxaloacetate + acetyl-CoA + H2O = citrate + CoA + H(+) [RHEA:16845]
Step 2 of 2: aconitate hydratase (EC 4.2.1.3). Genes: acnA (EKH77_24760, A0A3S9PNN5)
  citrate = D-threo-isocitrate [RHEA:10336]

Sub-pathway: succinyl-CoA from 2-oxoglutarate (dehydrogenase route)
Step 1 of 1: dihydrolipoyllysine-residue succinyltransferase (EC 2.3.1.61); oxoglutarate dehydrogenase (succinyl-transferring) (EC 1.2.4.2); 2-hydroxy-3-oxoadipate synthase (EC 2.2.1.5); 2-oxoglutarate decarboxylase (EC 4.1.1.71). Genes: EKH77_21820 (A0A3Q9FY53)
  N(6)-[(R)-dihydrolipoyl]-L-lysyl-[protein] + succinyl-CoA = N(6)-[(R)-S(8)-succinyldihydrolipoyl]-L-lysyl-[protein] + CoA [RHEA:15213]
  N(6)-[(R)-lipoyl]-L-lysyl-[protein] + 2-oxoglutarate + H(+) = N(6)-[(R)-S(8)-succinyldihydrolipoyl]-L-lysyl-[protein] + CO2 [RHEA:12188]
  glyoxylate + 2-oxoglutarate + H(+) = 2-hydroxy-3-oxoadipate + CO2 [RHEA:14341]
  2-oxoglutarate + H(+) = succinate semialdehyde + CO2 [RHEA:10524]

Sub-pathway: succinate from succinyl-CoA (ligase route)
Step 1 of 1: succinate--CoA ligase (ADP-forming) (EC 6.2.1.5); succinate--CoA ligase (GDP-forming) (EC 6.2.1.4). Genes: sucD (EKH77_19460, A0A3Q9FYC9), sucC (EKH77_19455, A0A3Q9G086)
  succinate + ATP + CoA = succinyl-CoA + ADP + phosphate [RHEA:17661]
  GTP + succinate + CoA = succinyl-CoA + GDP + phosphate [RHEA:22120]

Sub-pathway: fumarate from succinate (eukaryal route)
Step 1 of 1: succinate dehydrogenase (EC 1.3.5.1). Genes: EKH77_19715 (A0A3S9PLA9)
  a quinone + succinate = fumarate + a quinol [RHEA:40523]

Sub-pathway: (S)-malate from fumarate
Step 1 of 1: fumarate hydratase (EC 4.2.1.2). Genes: fumC (EKH77_20600, A0A3Q9FYP1)
  (S)-malate = fumarate + H2O [RHEA:12460]

Not placed at a step:
Other members. Genes: EKH77_19200 (A0A3Q9FXD8)
